reductive TCA cycle II in Chrysoparadoxa australica
Subsystem of phaeogem Chrysoparadoxa australica, a genome-scale metabolic model of Chrysoparadoxa australica. It holds 5 reactions and 31 genes.

1. (S)-Malate hydro-lyase
   (S)-malate ⇌ fumarate + H2O  (cytosol)
   Genes: (C_australica_Contig_22_15_1) or (C_australica_Contig_81_5_1) or (C_australica_Contig_788_6_1) or (C_australica_Contig_184_20_2) or (C_australica_Contig_6187_1_1 and C_australica_Contig_3556_1_1)

2. FRD
   a menaquinol + fumarate ⇌ a menaquinone + succinate  (cytosol)
   Genes: (C_australica_Contig_10202_1_1 and C_australica_Contig_717_4_1) or (C_australica_Contig_14_11_4) or (C_australica_Contig_965_9_1) or (C_australica_Contig_2466_2_1 and C_australica_Contig_21579_1_1 and C_australica_Contig_14_11_4) or (C_australica_Contig_717_4_1) or (C_australica_Contig_647_3_1) or (C_australica_Contig_10734_1_1 and C_australica_Contig_5873_1_1 and C_australica_Contig_17857_1_1) or (C_australica_Contig_21579_1_1) or (C_australica_Contig_7404_2_1) or (C_australica_Contig_647_3_1 and C_australica_Contig_3149_1_1) or (C_australica_Contig_3149_1_1) or (C_australica_Contig_10734_1_1 and C_australica_Contig_965_9_1 and C_australica_Contig_5873_1_1 and C_australica_Contig_17857_1_1) or (C_australica_Contig_2524_4_1)

3. Succinate:CoA ligase (ADP-forming)
   succinate + CoA + ATP ⇌ succinyl-CoA + ADP + phosphate  (cytosol)
   Genes: (C_australica_Contig_4179_1_1 and C_australica_Contig_3082_1_1) or (C_australica_Contig_493_2_1) or (C_australica_Contig_4179_1_1 and C_australica_Contig_161_20_1 and C_australica_Contig_3082_1_1)

4. (S)-malate:NAD+ oxidoreductase
   (S)-malate + NAD+ ⇌ oxaloacetate + NADH + H+  (cytosol)
   Genes: (C_australica_Contig_791_8_1) or (C_australica_Contig_22_35_1) or (C_australica_Contig_153_13_1) or (C_australica_Contig_329_2_1) or (C_australica_Contig_4247_2_1)

5. (3S)-Citryl-CoA oxaloacetate-lyase
   (3S)-citryl-CoA ⇌ oxaloacetate + acetyl-CoA  (cytosol)
   Genes: C_australica_Contig_15722_1_1 and C_australica_Contig_18904_1_1 and C_australica_Contig_11690_1_1

Genes: C_australica_Contig_22_15_1, C_australica_Contig_81_5_1, C_australica_Contig_788_6_1, C_australica_Contig_184_20_2, C_australica_Contig_6187_1_1, C_australica_Contig_3556_1_1, C_australica_Contig_791_8_1, C_australica_Contig_22_35_1, C_australica_Contig_153_13_1, C_australica_Contig_329_2_1, C_australica_Contig_4247_2_1, C_australica_Contig_10202_1_1, C_australica_Contig_717_4_1, C_australica_Contig_14_11_4, C_australica_Contig_965_9_1, C_australica_Contig_2466_2_1, C_australica_Contig_21579_1_1, C_australica_Contig_647_3_1, C_australica_Contig_10734_1_1, C_australica_Contig_5873_1_1, C_australica_Contig_17857_1_1, C_australica_Contig_7404_2_1, C_australica_Contig_3149_1_1, C_australica_Contig_2524_4_1, C_australica_Contig_15722_1_1, C_australica_Contig_18904_1_1, C_australica_Contig_11690_1_1, C_australica_Contig_4179_1_1, C_australica_Contig_3082_1_1, C_australica_Contig_493_2_1, C_australica_Contig_161_20_1